Organism: Ruficoccus amylovorans. Proteins placed by automatic annotation (unreviewed entries).

Other members. Genes: shc (H5P28_05375, A0A842HC94)

Pathway: hopanoid biosynthesis (secondary metabolite biosynthesis) in Ruficoccus amylovorans.
